Pathway: Amino sugar and nucleotide sugar metabolism - Metabacillus sediminis
KEGG pathway msee00520
Organism: Metabacillus sediminis (Prokaryotes > Bacteria > Bacilli > Metabacillus)
Projected from a reference pathway through KEGG orthologs, so not all of it need apply to this organism.
Only part of this genome's gene assignments is listed here.
Class: Metabolism > Glycan biosynthesis and metabolism

UDP-MurNAc biosynthesis, Fru-6P => UDP-MurNAc (module M00995, complete in this genome):
1. D-Fructose 6-phosphate => D-Glucosamine 6-phosphate. Reaction R00768.
2. D-Glucosamine 6-phosphate <=> alpha-D-Glucosamine 1-phosphate. alpha-D-Glucosamine 1-phosphate <=> D-Glucosamine 6-phosphate (R02060, EC 5.4.2.10). Catalysed by phosphoglucosamine mutase: glmM (WCV65_01065).
3. alpha-D-Glucosamine 1-phosphate => N-Acetyl-alpha-D-glucosamine 1-phosphate. Acetyl-CoA + alpha-D-Glucosamine 1-phosphate <=> CoA + N-Acetyl-alpha-D-glucosamine 1-phosphate (R05332, EC 2.3.1.157). Catalysed by bifunctional UDP-N-acetylglucosamine pyrophosphorylase / glucosamine-1-phosphate N-acetyltransferase: glmU (WCV65_00340).
4. N-Acetyl-alpha-D-glucosamine 1-phosphate => UDP-N-acetyl-alpha-D-glucosamine. UTP + N-Acetyl-alpha-D-glucosamine 1-phosphate <=> Diphosphate + UDP-N-acetyl-alpha-D-glucosamine (R00416, EC 2.7.7.23). Catalysed by bifunctional UDP-N-acetylglucosamine pyrophosphorylase / glucosamine-1-phosphate N-acetyltransferase: glmU.
5. UDP-N-acetyl-alpha-D-glucosamine => UDP-N-acetyl-3-(1-carboxyvinyl)-D-glucosamine. Phosphoenolpyruvate + UDP-N-acetyl-alpha-D-glucosamine <=> UDP-N-acetyl-3-(1-carboxyvinyl)-D-glucosamine + Orthophosphate (R00660, EC 2.5.1.7). Catalysed by UDP-N-acetylglucosamine 1-carboxyvinyltransferase: murA (WCV65_19715).
6. UDP-N-acetyl-3-(1-carboxyvinyl)-D-glucosamine => UDP-N-acetylmuramate. UDP-N-acetylmuramate + NAD+ <=> UDP-N-acetyl-3-(1-carboxyvinyl)-D-glucosamine + NADH + H+ (R03191, EC 1.3.1.98). Catalysed by UDP-N-acetylmuramate dehydrogenase: murB (WCV65_09370). Alternatively: UDP-N-acetylmuramate + NADP+ <=> UDP-N-acetyl-3-(1-carboxyvinyl)-D-glucosamine + NADPH + H+ (R03192, EC 1.3.1.98). Catalysed by UDP-N-acetylmuramate dehydrogenase: murB.

UDP-Glc biosynthesis, Glc => UDP-Glc (module M00549, complete in this genome):
1. alpha-D-Glucose => alpha-D-Glucose 6-phosphate. ATP + alpha-D-Glucose <=> ADP + alpha-D-Glucose 6-phosphate (R01786, EC 2.7.1.2). Catalysed by glucokinase: WCV65_13470.
2. alpha-D-Glucose 6-phosphate <=> D-Glucose 1-phosphate. Reaction R00959.
3. D-Glucose 1-phosphate <=> UDP-glucose. UTP + D-Glucose 1-phosphate <=> Diphosphate + UDP-glucose (R00289, EC 2.7.7.9). Catalysed by UTP--glucose-1-phosphate uridylyltransferase: galU (WCV65_17785), galU (WCV65_19000).

Further reactions:
* alpha-D-Galactose 1-phosphate <=> UDP-alpha-D-galactose. UDP-glucose + alpha-D-Galactose 1-phosphate <=> D-Glucose 1-phosphate + UDP-alpha-D-galactose (R00955, EC 2.7.7.12). Catalysed by UDPglucose--hexose-1-phosphate uridylyltransferase: galT (WCV65_20205).
* UDP-N-acetyl-alpha-D-glucosamine <=> UDP-N-acetyl-D-mannosamine (R00420, EC 5.1.3.14). Catalysed by UDP-N-acetylglucosamine 2-epimerase (non-hydrolysing): wecB (WCV65_11510), wecB (WCV65_11565).
* N-Acetyl-D-glucosamine 6-phosphate => D-Glucosamine 6-phosphate. N-Acetyl-D-glucosamine 6-phosphate + H2O <=> D-Glucosamine 6-phosphate + Acetate (R02059, EC 3.5.1.25). Catalysed by N-acetylglucosamine-6-phosphate deacetylase: nagA (WCV65_04290).
* N-Acetyl-D-glucosamine => N-Acetyl-D-glucosamine 6-phosphate. Protein N(pi)-phospho-L-histidine + N-Acetyl-D-glucosamine <=> Protein histidine + N-Acetyl-D-glucosamine 6-phosphate (R05199, EC 2.7.1.193). Catalysed by sugar PTS system EIIA component: WCV65_11925; N-acetylglucosamine PTS system EIICBA or EIICB component: nagE (WCV65_02675).
* N-Acetylmuramic acid 6-phosphate <=> N-Acetyl-D-glucosamine 6-phosphate. (R)-Lactate + N-Acetyl-D-glucosamine 6-phosphate <=> N-Acetylmuramic acid 6-phosphate + H2O (R08555, EC 4.2.1.126). Catalysed by N-acetylmuramic acid 6-phosphate etherase: murQ (WCV65_10850).
* N-Acetylmuramate => N-Acetylmuramic acid 6-phosphate. N-Acetylmuramate + Protein N(pi)-phospho-L-histidine <=> N-Acetylmuramic acid 6-phosphate + Protein histidine (R08559, EC 2.7.1.192). Catalysed by sugar PTS system EIIA component: WCV65_11925.
* D-Glucose 1-phosphate <=> ADP-glucose. ATP + D-Glucose 1-phosphate <=> Diphosphate + ADP-glucose (R00948, EC 2.7.7.27). Catalysed by glucose-1-phosphate adenylyltransferase: WCV65_16255.
* D-Glucose => alpha-D-Glucose 6-phosphate. Protein N(pi)-phospho-L-histidine + D-Glucose <=> Protein histidine + alpha-D-Glucose 6-phosphate (R02738, EC 2.7.1.199). Catalysed by sugar PTS system EIIA component: WCV65_11925; glucose PTS system EIICBA or EIICB component: ptsG (WCV65_08015).

Modules complete in this genome:
* UDP-Glc biosynthesis, Glc => UDP-Glc (M00549)
* UDP-Gal biosynthesis, Gal => UDP-Gal (M00554)
* UDP-GlcNAc biosynthesis, prokaryotes, Fru-6P => UDP-GlcNAc (M00909)
* UDP-MurNAc biosynthesis, Fru-6P => UDP-MurNAc (M00995)
